MapMan bin: Protein biosynthesis > ribosome biogenesis > large ribosomal subunit (LSU) > LSU proteome > component RPP2
Species: Lonicera japonica
Database: MapMan bin assignment (PLAZA 5.0)
Identifier: 17.1.2.1.47
Parent bin: Protein biosynthesis > ribosome biogenesis > large ribosomal subunit (LSU) > LSU proteome

Genes assigned to this bin (1):
- Lj8C310T10
